Protein biosynthesis > organelle machinery > mitochondrial ribosome biogenesis > small ribosomal subunit proteome > component mS33
Physcomitrium patens, MapMan bin assignment (MapMan store resource 542)

Identifier: 17.6.1.3.23
Parent bin: Protein biosynthesis > organelle machinery > mitochondrial ribosome biogenesis > small ribosomal subunit proteome

Genes assigned to this bin (1):
- pp3c15_4210v3.1
